L-cysteine biosynthesis in Paenibacillus bovis

Class: Amino-acid biosynthesis. Proteins placed by automatic annotation (unreviewed entries).

Sub-pathway: L-cysteine from L-serine
Step 1 of 2: serine O-acetyltransferase (EC 2.3.1.30). Genes: AR543_22055 (A0A172ZL93)
  L-serine + acetyl-CoA = O-acetyl-L-serine + CoA [RHEA:24560]
Step 2 of 2: cysteine synthase (EC 2.5.1.47). Genes: AR543_03145 (A0A172ZBW5), AR543_07760 (A0A172ZE26)
  O-acetyl-L-serine + hydrogen sulfide = L-cysteine + acetate [RHEA:14829]
